Organism: Bradyrhizobium pachyrhizi. Proteins placed by automatic annotation (unreviewed entries).

Sub-pathway: succinyl-CoA from propanoyl-CoA
Step 1 of 3: propionyl-CoA carboxylase (EC 6.4.1.3). Genes: GPL21_41690 (A0A844SWX8)
  propanoyl-CoA + hydrogencarbonate + ATP = (S)-methylmalonyl-CoA + ADP + phosphate + H(+) [RHEA:23720]

Pathway: propanoyl-CoA degradation (metabolic intermediate metabolism) in Bradyrhizobium pachyrhizi.
